One subsystem of EMBL GEMs Staphylococcus lutrae ATCC 700373, a genome-scale metabolic model of Staphylococcus lutrae ATCC 700373: 69 reactions and 9 genes.
The model file names no subsystems; reactions are grouped by the subsystem or pathway that their identifiers have in BiGG, VMH, KEGG or MetaCyc, so a group may be only a fragment of its pathway.

1. 2-acyl-glycerophospho-ethanolamine acyltransferase (n-C14:1)
   2-Acyl-sn-glycero-3-phosphoethanolamine (n-C14:1) + ATP + Tetradecenoate (n-C14:1) -> AMP + Phosphatidylethanolamine (ditetradec-7-enoyl, n-C14:1) + Diphosphate  (cytosol)

2. Acyl-(acyl carrier protein):phosphate acyltransferase (C12:0)
   Dodecanoyl-ACP (n-C12:0ACP) + H+ + Phosphate -> Acyl carrier protein + Dodecanoly-phosphate (n-C12:0)  (cytosol)
   Genes: WP_085238121.1

3. Acyl-phosphate:glycerol-3-phosphate acyltransferase (C12:0)
   Dodecanoly-phosphate (n-C12:0) + Glycerol 3-phosphate -> 1-dodecanoyl-sn-glycerol 3-phosphate + H+ + Phosphate  (cytosol)
   Genes: WP_085238246.1

4. 1-tetradecanoyl-sn-glycerol 3-phosphate O-acyltransferase (n-C12:0), EC 2.3.1.51
   1-dodecanoyl-sn-glycerol 3-phosphate + Dodecanoyl-ACP (n-C12:0ACP) -> Acyl carrier protein + 1,2-didodecanoyl-sn-glycerol 3-phosphate  (cytosol)

5. CDP-diacylglycerol synthetase (n-C12:0), EC 2.7.7.41
   CTP + H+ + 1,2-didodecanoyl-sn-glycerol 3-phosphate -> CDP-1,2-didodecanoylglycerol + Diphosphate  (cytosol)
   Genes: WP_085236174.1

6. Phosphatidylserine syntase (n-C12:0), EC 2.7.8.8
   CDP-1,2-didodecanoylglycerol + L-Serine -> CMP + H+ + Phosphatidylserine (didodecanoyl, n-C12:0)  (cytosol)

7. Phosphatidylserine decarboxylase (n-C12:0), EC 4.1.1.65
   H+ + Phosphatidylserine (didodecanoyl, n-C12:0) -> CO2 + Phosphatidylethanolamine (didodecanoyl, n-C12:0)  (cytosol)

8. Acyl-(acyl carrier protein):phosphate acyltransferase (C14:0)
   H+ + Myristoyl-ACP (n-C14:0ACP) + Phosphate -> Acyl carrier protein + Tetradecanoyl-phosphate (n-C14:0)  (cytosol)
   Genes: WP_085238121.1

9. Acyl-phosphate:glycerol-3-phosphate acyltransferase (C14:0)
   Glycerol 3-phosphate + Tetradecanoyl-phosphate (n-C14:0) -> 1-tetradecanoyl-sn-glycerol 3-phosphate + H+ + Phosphate  (cytosol)
   Genes: WP_085238246.1

10. 1-tetradecanoyl-sn-glycerol 3-phosphate O-acyltransferase (n-C14:0), EC 2.3.1.51
   1-tetradecanoyl-sn-glycerol 3-phosphate + Myristoyl-ACP (n-C14:0ACP) -> Acyl carrier protein + 1,2-ditetradecanoyl-sn-glycerol 3-phosphate  (cytosol)

11. CDP-diacylglycerol synthetase (n-C14:0), EC 2.7.7.41
   CTP + H+ + 1,2-ditetradecanoyl-sn-glycerol 3-phosphate -> CDP-1,2-ditetradecanoylglycerol + Diphosphate  (cytosol)
   Genes: WP_085236174.1

12. Phosphatidylserine syntase (n-C14:0)
   CDP-1,2-ditetradecanoylglycerol + L-Serine -> CMP + H+ + Phosphatidylserine (ditetradecanoyl, n-C14:0)  (cytosol)

13. Phosphatidylserine decarboxylase (n-C14:0)
   H+ + Phosphatidylserine (ditetradecanoyl, n-C14:0) -> CO2 + Phosphatidylethanolamine (ditetradecanoyl, n-C14:0)  (cytosol)

14. Acyl-(acyl carrier protein):phosphate acyltransferase (C16:0)
   H+ + Palmitoyl-ACP (n-C16:0ACP) + Phosphate -> Acyl carrier protein + Hexadecanoyl-phosphate (n-C16:0)  (cytosol)
   Genes: WP_085238121.1

15. Acyl-phosphate:glycerol-3-phosphate acyltransferase (C16:0)
   Glycerol 3-phosphate + Hexadecanoyl-phosphate (n-C16:0) -> 1-hexadecanoyl-sn-glycerol 3-phosphate + H+ + Phosphate  (cytosol)
   Genes: WP_085238246.1

16. 1-hexadecanoyl-sn-glycerol 3-phosphate O-acyltransferase (n-C16:0), EC 2.3.1.51
   1-hexadecanoyl-sn-glycerol 3-phosphate + Palmitoyl-ACP (n-C16:0ACP) -> Acyl carrier protein + 1,2-dihexadecanoyl-sn-glycerol 3-phosphate  (cytosol)

17. CDP-diacylglycerol synthetase (n-C16:0), EC 2.7.7.41
   CTP + H+ + 1,2-dihexadecanoyl-sn-glycerol 3-phosphate -> CDP-1,2-dihexadecanoylglycerol + Diphosphate  (cytosol)
   Genes: WP_085236174.1

18. CDPPT160
   CDP-1,2-dihexadecanoylglycerol + Myo-Inositol -> CMP + H+ + Phosphatidyl 1D myo inositol  (cytosol)

19. Phosphatidylglycerol synthase (n-C16:0), EC 2.7.8.5
   CDP-1,2-dihexadecanoylglycerol + Glycerol 3-phosphate -> CMP + H+ + Phosphatidylglycerophosphate (dihexadecanoyl, n-C16:0)  (cytosol)

20. Phosphatidylserine syntase (n-C16:0), EC 2.7.8.8
   CDP-1,2-dihexadecanoylglycerol + L-Serine -> CMP + H+ + Phosphatidylserine (dihexadecanoyl, n-C16:0)  (cytosol)

21. Phosphatidylserine decarboxylase (n-C16:0), EC 4.1.1.65
   H+ + Phosphatidylserine (dihexadecanoyl, n-C16:0) -> CO2 + Phosphatidylethanolamine (dihexadecanoyl, n-C16:0)  (cytosol)

22. Acyl-(acyl carrier protein):phosphate acyltransferase (C16:1)
   H+ + Cis-hexadec-9-enoyl-[acyl-carrier protein] (n-C16:1) + Phosphate -> Acyl carrier protein + Hexadecanoyl-phosphate (n-C16:1)  (cytosol)
   Genes: WP_085238121.1

23. Acylphosphatase (C16:1)
   H2O + Hexadecanoyl-phosphate (n-C16:1) -> 2 H+ + Hexadecenoate (n-C16:1) + Phosphate  (cytosol)

24. 2-acyl-glycerophospho-ethanolamine acyltransferase (n-C16:1)
   2-Acyl-sn-glycero-3-phosphoethanolamine (n-C16:1) + ATP + Hexadecenoate (n-C16:1) -> AMP + Phosphatidylethanolamine (dihexadec-9enoyl, n-C16:1) + Diphosphate  (cytosol)

25. Acyl-(acyl carrier protein):phosphate acyltransferase (C18:0)
   H+ + Octadecanoyl-ACP (n-C18:0ACP) + Phosphate -> Acyl carrier protein + Octadecanoyl-phosphate (n-C18:0)  (cytosol)
   Genes: WP_085238121.1

26. Acyl-phosphate:glycerol-3-phosphate acyltransferase (C18:0)
   Glycerol 3-phosphate + Octadecanoyl-phosphate (n-C18:0) -> 1-octadecanoyl-sn-glycerol 3-phosphate + H+ + Phosphate  (cytosol)
   Genes: WP_085238246.1

27. 1-octadecanoyl-sn-glycerol 3-phosphate O-acyltransferase (n-C18:0), EC 2.3.1.51
   1-octadecanoyl-sn-glycerol 3-phosphate + Octadecanoyl-ACP (n-C18:0ACP) -> Acyl carrier protein + 1,2-dioctadecanoyl-sn-glycerol 3-phosphate  (cytosol)

28. CDP-diacylglycerol synthetase (n-C18:0), EC 2.7.7.41
   CTP + H+ + 1,2-dioctadecanoyl-sn-glycerol 3-phosphate -> CDP-1,2-dioctadecanoylglycerol + Diphosphate  (cytosol)
   Genes: WP_085236174.1

29. Phosphatidylserine syntase (n-C18:0), EC 2.7.8.8
   CDP-1,2-dioctadecanoylglycerol + L-Serine -> CMP + H+ + Phosphatidylserine (dioctadecanoyl, n-C18:0)  (cytosol)

30. Phosphatidylserine decarboxylase (n-C18:0), EC 4.1.1.65
   H+ + Phosphatidylserine (dioctadecanoyl, n-C18:0) -> CO2 + Phosphatidylethanolamine (dioctadecanoyl, n-C18:0)  (cytosol)

31. Acyl-(acyl carrier protein):phosphate acyltransferase (C18:1)
   H+ + Cis-octadec-11-enoyl-[acyl-carrier protein] (n-C18:1) + Phosphate -> Acyl carrier protein + Octadecanoyl-phosphate (n-C18:1)  (cytosol)
   Genes: WP_085238121.1

32. Acyl-phosphate:glycerol-3-phosphate acyltransferase (C18:1)
   Glycerol 3-phosphate + Octadecanoyl-phosphate (n-C18:1) -> 1-octadec-11-enoyl-sn-glycerol 3-phosphate + H+ + Phosphate  (cytosol)
   Genes: WP_085238246.1

33. 1-octadec-7-enoyl-sn-glycerol 3-phosphate O-acyltransferase (n-C18:1), EC 2.3.1.51
   1-octadec-11-enoyl-sn-glycerol 3-phosphate + Cis-octadec-11-enoyl-[acyl-carrier protein] (n-C18:1) -> Acyl carrier protein + 1,2-dioctadec-11-enoyl-sn-glycerol 3-phosphate  (cytosol)

34. CDP-diacylglycerol synthetase (n-C18:1), EC 2.7.7.41
   CTP + H+ + 1,2-dioctadec-11-enoyl-sn-glycerol 3-phosphate -> CDP-1,2-dioctadec-11-enoylglycerol + Diphosphate  (cytosol)
   Genes: WP_085236174.1

35. Phosphatidylserine syntase (n-C18:1), EC 2.7.8.8
   CDP-1,2-dioctadec-11-enoylglycerol + L-Serine -> CMP + H+ + Phosphatidylserine (dioctadec-11-enoyl, n-C18:1)  (cytosol)

36. Phosphatidylserine decarboxylase (n-C18:1), EC 4.1.1.65
   H+ + Phosphatidylserine (dioctadec-11-enoyl, n-C18:1) -> CO2 + Phosphatidylethanolamine (dioctadec-11-enoyl, n-C18:1)  (cytosol)

37. Aldose reductase (acetol)
   Acetol + H+ + NADH -> (R)-Propane-1,2-diol + NAD+  (cytosol)

38. Diacylglycerol kinase (n-C16:0), EC 2.7.1.107
   1,2-Diacyl-sn-glycerol (dihexadecanoyl, n-C16:0) + ATP -> ADP + H+ + 1,2-dihexadecanoyl-sn-glycerol 3-phosphate  (cytosol)

39. Lysophospholipase L2 (2-acylglycerophosphotidate, n-C12:0), EC 3.1.1.5
   2-dodecanoyl-sn-glycerol 3-phosphate + H2O -> Dodecanoate (n-C12:0) + Glycerol 3-phosphate + 2 H+  (cytosol)

40. Glycerol-3-phosphate acyltransferase (C12:0), EC 2.3.1.15
   Dodecanoyl-ACP (n-C12:0ACP) + Glycerol 3-phosphate -> 1-dodecanoyl-sn-glycerol 3-phosphate + Acyl carrier protein  (cytosol)
   Genes: WP_085238121.1

41. Glycerol-3-phosphate acyltransferase (C14:0), EC 2.3.1.15
   Glycerol 3-phosphate + Myristoyl-ACP (n-C14:0ACP) -> 1-tetradecanoyl-sn-glycerol 3-phosphate + Acyl carrier protein  (cytosol)
   Genes: WP_085238121.1

42. Glycerol-3-phosphate acyltransferase (C16:0), EC 2.3.1.15
   Glycerol 3-phosphate + Palmitoyl-ACP (n-C16:0ACP) -> 1-hexadecanoyl-sn-glycerol 3-phosphate + Acyl carrier protein  (cytosol)
   Genes: WP_085238121.1 or WP_085238246.1

43. Glycerol-3-phosphate acyltransferase (C18:0), EC 2.3.1.15
   Glycerol 3-phosphate + Octadecanoyl-ACP (n-C18:0ACP) -> 1-octadecanoyl-sn-glycerol 3-phosphate + Acyl carrier protein  (cytosol)
   Genes: WP_085238121.1 or WP_085238246.1

44. Glycerol-3-phosphate acyltransferase (C18:1), EC 2.3.1.15
   Glycerol 3-phosphate + Cis-octadec-11-enoyl-[acyl-carrier protein] (n-C18:1) -> 1-octadec-11-enoyl-sn-glycerol 3-phosphate + Acyl carrier protein  (cytosol)
   Genes: WP_085238121.1 or WP_085238246.1

45. Lysophospholipase L2 (2-acylglycerophosphotidate, n-C14:0), EC 3.1.1.5
   2-tetradecanoyl-sn-glycerol 3-phosphate + H2O -> Glycerol 3-phosphate + 2 H+ + Tetradecanoate (n-C14:0)  (cytosol)

46. Lysophospholipase L2 (2-acylglycerophosphotidate, n-C18:0), EC 3.1.1.5
   2-octadecanoyl-sn-glycerol 3-phosphate + H2O -> Glycerol 3-phosphate + 2 H+ + Octadecanoate (n-C18:0)  (cytosol)

47. Lysophospholipase L2 (2-acylglycerophosphotidate, n-C18:1)
   2-octadec-11-enoyl-sn-glycerol 3-phosphate + H2O -> Glycerol 3-phosphate + 2 H+ + Octadecenoate (n-C18:1)  (cytosol)

48. Lysophospholipase L2 (2-acylglycerophosphoethanolamine, n-C12:0)
   2-Acyl-sn-glycero-3-phosphoethanolamine (n-C12:0) + H2O -> Dodecanoate (n-C12:0) + Sn-Glycero-3-phosphoethanolamine + H+  (cytosol)

49. Glycerophosphodiester phosphodiesterase (Glycerophosphoethanolamine), EC 3.1.4.46
   Sn-Glycero-3-phosphoethanolamine + H2O -> Ethanolamine + Glycerol 3-phosphate + H+  (cytosol)
   Genes: WP_085236209.1 or WP_085237447.1 or WP_085238021.1 or WP_085238453.1 or WP_085238472.1

50. Lysophospholipase L2 (2-acylglycerophosphoethanolamine, n-C14:0)
   2-Acyl-sn-glycero-3-phosphoethanolamine (n-C14:0) + H2O -> Sn-Glycero-3-phosphoethanolamine + H+ + Tetradecanoate (n-C14:0)  (cytosol)

51. Lysophospholipase L2 (2-acylglycerophosphoethanolamine, n-C16:0), EC 3.1.1.5
   2-Acyl-sn-glycero-3-phosphoethanolamine (n-C16:0) + H2O -> Sn-Glycero-3-phosphoethanolamine + H+ + Hexadecanoate (n-C16:0)  (cytosol)
   Genes: WP_085237176.1

52. Lysophospholipase L2 (2-acylglycerophosphoethanolamine, n-C18:0), EC 3.1.1.5
   2-Acyl-sn-glycero-3-phosphoethanolamine (n-C18:0) + H2O -> Sn-Glycero-3-phosphoethanolamine + H+ + Octadecanoate (n-C18:0)  (cytosol)
   Genes: WP_085237176.1

53. Lysophospholipase L2 (2-acylglycerophosphoethanolamine, n-C18:1)
   2-Acyl-sn-glycero-3-phosphoethanolamine (n-C18:1) + H2O -> Sn-Glycero-3-phosphoethanolamine + H+ + Octadecenoate (n-C18:1)  (cytosol)

54. Lysophospholipase L2 (2-acylglycerophosphoglycerol, n-C16:0)
   2-Acyl-sn-glycero-3-phosphoglycerol (n-C16:0) + H2O -> Glycerophosphoglycerol + H+ + Hexadecanoate (n-C16:0)  (cytosol)

55. Glycerophosphodiester phosphodiesterase (Glycerophosphoglycerol), EC 3.1.4.46
   Glycerophosphoglycerol + H2O -> Glycerol + Glycerol 3-phosphate + H+  (cytosol)
   Genes: WP_085236209.1 or WP_085237447.1 or WP_085238021.1 or WP_085238453.1 or WP_085238472.1

56. Phosphatidate phosphatase (periplasmic, n-C16:0), EC 3.1.3.4
   H2O + 1,2-dihexadecanoyl-sn-glycerol 3-phosphate -> 1,2-Diacyl-sn-glycerol (dihexadecanoyl, n-C16:0) + Phosphate  (periplasm)

57. Phosphatidylglycerol phosphate phosphatase (periplasm, n-C16:0), EC 3.1.3.27
   H2O + Phosphatidylglycerophosphate (dihexadecanoyl, n-C16:0) -> Phosphatidylglycerol (dihexadecanoyl, n-C16:0) + Phosphate  (periplasm)

58. Phospholipase A1 (phosphatidylglycerol, n-C16:0) (periplasm)
   H2O + Phosphatidylglycerol (dihexadecanoyl, n-C16:0) -> 2-Acyl-sn-glycero-3-phosphoglycerol (n-C16:0) + H+ + Hexadecanoate (n-C16:0)  (periplasm)

59. Phospholipase A1 (phosphatidate, n-C12:0) (periplasm), EC 3.1.1.32
   H2O + 1,2-didodecanoyl-sn-glycerol 3-phosphate -> 2-dodecanoyl-sn-glycerol 3-phosphate + Dodecanoate (n-C12:0)  (periplasm)

60. Phospholipase A1 (phosphatidate, n-C14:0) (periplasm), EC 3.1.1.32
   H2O + 1,2-ditetradecanoyl-sn-glycerol 3-phosphate -> 2-tetradecanoyl-sn-glycerol 3-phosphate + Tetradecanoate (n-C14:0)  (periplasm)

61. Phospholipase A1 (phosphatidate, n-C18:0) (periplasm), EC 3.1.1.32
   H2O + 1,2-dioctadecanoyl-sn-glycerol 3-phosphate -> 2-octadecanoyl-sn-glycerol 3-phosphate + Octadecanoate (n-C18:0)  (periplasm)

62. Phospholipase A1 (phosphatidate, n-C18:1) (periplasm)
   H2O + 1,2-dioctadec-11-enoyl-sn-glycerol 3-phosphate -> 2-octadec-11-enoyl-sn-glycerol 3-phosphate + Octadecenoate (n-C18:1)  (periplasm)

63. Phospholipase A1 (phosphatidylethanolamine, n-C12:0) (periplasm)
   H2O + Phosphatidylethanolamine (didodecanoyl, n-C12:0) -> 2-Acyl-sn-glycero-3-phosphoethanolamine (n-C12:0) + Dodecanoate (n-C12:0) + H+  (periplasm)

64. Phospholipase A1 (phosphatidylethanolamine, n-C14:0) (periplasm)
   H2O + Phosphatidylethanolamine (ditetradecanoyl, n-C14:0) -> 2-Acyl-sn-glycero-3-phosphoethanolamine (n-C14:0) + H+ + Tetradecanoate (n-C14:0)  (periplasm)

65. Phospholipase A1 (phosphatidylethanolamine, n-C14:1) (periplasm)
   H2O + Phosphatidylethanolamine (ditetradec-7-enoyl, n-C14:1) -> 2-Acyl-sn-glycero-3-phosphoethanolamine (n-C14:1) + H+ + Tetradecenoate (n-C14:1)  (periplasm)

66. Phospholipase A1 (phosphatidylethanolamine, n-C16:0) (periplasm), EC 3.1.1.32
   H2O + Phosphatidylethanolamine (dihexadecanoyl, n-C16:0) -> 2-Acyl-sn-glycero-3-phosphoethanolamine (n-C16:0) + H+ + Hexadecanoate (n-C16:0)  (periplasm)

67. Phospholipase A1 (phosphatidylethanolamine, n-C16:1) (periplasm)
   H2O + Phosphatidylethanolamine (dihexadec-9enoyl, n-C16:1) -> 2-Acyl-sn-glycero-3-phosphoethanolamine (n-C16:1) + H+ + Hexadecenoate (n-C16:1)  (periplasm)

68. Phospholipase A1 (phosphatidylethanolamine, n-C18:0) (periplasm), EC 3.1.1.32
   H2O + Phosphatidylethanolamine (dioctadecanoyl, n-C18:0) -> 2-Acyl-sn-glycero-3-phosphoethanolamine (n-C18:0) + H+ + Octadecanoate (n-C18:0)  (periplasm)

69. Phospholipase A1 (phosphatidylethanolamine, n-C18:1) (periplasm)
   H2O + Phosphatidylethanolamine (dioctadec-11-enoyl, n-C18:1) -> 2-Acyl-sn-glycero-3-phosphoethanolamine (n-C18:1) + H+ + Octadecenoate (n-C18:1)  (periplasm)

Genes: WP_085238121.1, WP_085238246.1, WP_085236174.1, WP_085236209.1, WP_085237447.1, WP_085238021.1, WP_085238453.1, WP_085238472.1, WP_085237176.1

Subsystem: Glycerophospholipid metabolism